Organism: Mycolicibacterium rhodesiae NBB3. Proteins placed by automatic annotation (unreviewed entries).

Other members. Genes: MycrhN_3656 (G8RUF7)

Pathway: phytoene biosynthesis (carotenoid biosynthesis) in Mycolicibacterium rhodesiae NBB3.
